KDO(2)-lipid A biosynthesis in Allobrachymonas denitrificans DSM 15123

Class: Glycolipid biosynthesis. Proteins placed by automatic annotation (unreviewed entries).

Other members. Genes: acpP (SAMN02745977_00853, A0A1H8EXY0)
